Glutathione metabolism in Sus scrofa

Class: Sulfur metabolism. Proteins placed by automatic annotation (unreviewed entries).

Member: gamma-glutamyltransferase (EC 2.3.2.2); glutathione gamma-glutamate hydrolase (EC 3.4.19.13). Genes: GGT1 (J9JIM2)
  an N-terminal (5-L-glutamyl)-[peptide] + an alpha-amino acid = 5-L-glutamyl amino acid + an N-terminal L-alpha-aminoacyl-[peptide] [RHEA:23904]
  glutathione + H2O = L-cysteinylglycine + L-glutamate [RHEA:28807]
  an S-substituted glutathione + H2O = an S-substituted L-cysteinylglycine + L-glutamate [RHEA:59468]
Member: gamma-glutamyltransferase (EC 2.3.2.2); glutathione gamma-glutamate hydrolase (EC 3.4.19.13). Genes: GGT1 (A0A5K1UGB9)
  an N-terminal (5-L-glutamyl)-[peptide] + an alpha-amino acid = 5-L-glutamyl amino acid + an N-terminal L-alpha-aminoacyl-[peptide] [RHEA:23904]
  an S-substituted glutathione + H2O = an S-substituted L-cysteinylglycine + L-glutamate [RHEA:59468]
  glutathione + H2O = L-cysteinylglycine + L-glutamate [RHEA:28807]
Member: gamma-glutamyltransferase (EC 2.3.2.2); glutathione gamma-glutamate hydrolase (EC 3.4.19.13); leukotriene-C4 hydrolase (EC 3.4.19.14). Genes: GGT5 (F1RLR8)
  an N-terminal (5-L-glutamyl)-[peptide] + an alpha-amino acid = 5-L-glutamyl amino acid + an N-terminal L-alpha-aminoacyl-[peptide] [RHEA:23904]
  an S-substituted glutathione + H2O = an S-substituted L-cysteinylglycine + L-glutamate [RHEA:59468]
  glutathione + H2O = L-cysteinylglycine + L-glutamate [RHEA:28807]
  leukotriene C4 + H2O = leukotriene D4 + L-glutamate [RHEA:31563]
  S-[(2E,6E,10E)-geranylgeranyl]-L-glutathione + H2O = S-[(2E,6E,10E)-geranylgeranyl]-L-cysteinylglycine + L-glutamate [RHEA:65120]
Member: glutathione gamma-glutamate hydrolase (EC 3.4.19.13); gamma-glutamyltransferase (EC 2.3.2.2). Genes: GGT1 (A0A5K1UGB8)
  an S-substituted glutathione + H2O = an S-substituted L-cysteinylglycine + L-glutamate [RHEA:59468]
  an N-terminal (5-L-glutamyl)-[peptide] + an alpha-amino acid = 5-L-glutamyl amino acid + an N-terminal L-alpha-aminoacyl-[peptide] [RHEA:23904]
  glutathione + H2O = L-cysteinylglycine + L-glutamate [RHEA:28807]
Member: glutathione gamma-glutamate hydrolase (EC 3.4.19.13); gamma-glutamyltransferase (EC 2.3.2.2). Genes: GGT7 (F1S4Y1)
  an S-substituted glutathione + H2O = an S-substituted L-cysteinylglycine + L-glutamate [RHEA:59468]
  glutathione + H2O = L-cysteinylglycine + L-glutamate [RHEA:28807]
  an N-terminal (5-L-glutamyl)-[peptide] + an alpha-amino acid = 5-L-glutamyl amino acid + an N-terminal L-alpha-aminoacyl-[peptide] [RHEA:23904]
Other members. Genes: GGT5 (A0A5G2QYR3)
